Organism: Marchantia polymorpha
Source: MapMan bin assignment (MapMan store resource 538)

Catalytic component KTN1 (1):
mapoly0116s0028

Regulatory component (1):
mapoly0006s0181

MapMan bin: Cell division > cytokinesis > phragmoplast disassembly > Katanin ATP-dependent microtubule severing complex
Identifier: 13.4.4.2
Parent bin: Cell division > cytokinesis > phragmoplast disassembly
Child terms with annotated genes: Cell division > cytokinesis > phragmoplast disassembly > Katanin ATP-dependent microtubule severing complex > catalytic component KTN1 (1); Cell division > cytokinesis > phragmoplast disassembly > Katanin ATP-dependent microtubule severing complex > regulatory component (1)
